One subsystem of EMBL GEMs Mycobacterium mageritense DSM 44476 CIP 104973, a genome-scale metabolic model of Mycobacterium mageritense DSM 44476 CIP 104973: 8 reactions and 13 genes.
The model file names no subsystems; reactions are grouped by the subsystem or pathway that their identifiers have in BiGG, VMH, KEGG or MetaCyc, so a group may be only a fragment of its pathway.

reaction | equation | compartment | EC | gene rule | PMID
Alanine racemase | L-Alanine <-> D-Alanine | cytosol | 5.1.1.1 | WP_036434351.1 | -
D-Amino acid dehydrogenase | D-Alanine + FAD + H2O -> FADH2 + Ammonium + Pyruvate | cytosol | 1.4.99.1 | WP_036437259.1 or WP_036442811.1 | -
L-alanine transaminase | 2-Oxoglutarate + L-Alanine <-> L-Glutamate + Pyruvate | cytosol | 2.6.1.2 | WP_036428006.1 or WP_036437661.1 | -
Aspartate transaminase | 2-Oxoglutarate + L-Aspartate <-> L-Glutamate + Oxaloacetate | cytosol | 2.6.1.1 | WP_036428006.1 or WP_036430202.1 or WP_036433439.1 or WP_036437661.1 | -
L-asparaginase | L-Asparagine + H2O -> L-Aspartate + Ammonium | cytosol | 3.5.1.38 | WP_036442288.1 | -
Asparagine synthase (glutamine-hydrolysing) | L-Aspartate + ATP + L-Glutamine + H2O -> AMP + L-Asparagine + L-Glutamate + H+ + Diphosphate | cytosol | 6.3.5.4 | WP_036436865.1 or WP_036439033.1 | -
L-aspartate oxidase | L-Aspartate + H2O + O2 -> Hydrogen peroxide + Ammonium + Oxaloacetate | cytosol | 1.4.3.2 | WP_081812857.1 | -
L-aspartase | L-Aspartate -> Fumarate + Ammonium | cytosol | 4.3.1.1 | WP_036430208.1 or WP_081812461.1 | -

Subsystem: Alanine and Aspartate Metabolism